# Sulfur relay system - Desulfoscipio gibsoniae
KEGG pathway dgi04122
Organism: Desulfoscipio gibsoniae (Prokaryotes > Bacteria > Clostridia > Desulfoscipio)
Projected from a reference pathway through KEGG orthologs, so not all of it need apply to this organism.
Class: Genetic Information Processing > Folding, sorting and degradation

Ubiquitin and ubiquitin-like proteins (Ubls) are signalling messengers that control many cellular functions, such as cell proliferation, apoptosis, and DNA repair. It is suggested that Ub-protein modification evolved from prokaryotic sulfurtransfer systems. Molybdenum cofactor (Moco) and thiamin are sulfur-containing cofactors whose biosynthesis includes a key sulfur transfer step that uses unique sulfur carrier proteins, MoaD and ThiS. Ubiquitin, MoaD, and ThiS are all structurally related proteins whose C-termini are activated through adenylation by homologous E1-like enzymes. s2T biosynthesis may share similar chemistry with Moco and thiamin synthesis. In Saccharomyces cerevisiae, Urm1 and Uba4 function as part of a ubl protein conjugation system, though they have sequence homology to bacterial sulfur-transfer enzymes and the ability to function in sulfur transfer.

Interactions and regulation (reference wiring, genes placed by orthology)
- Key: -> activation, -| inhibition, => induced expression, =| repressed expression, --- binding, -+- dissociation, ..> indirect effect, -/- lost interaction, ... state change.
- Desgi_4304 [iscS]/Desgi_2685 [iscS] -> Desgi_0638 [TST]
- Desgi_4304 [iscS]/Desgi_2685 [iscS] -> Desgi_0790 [tusA]/Desgi_2937 [tusA]/Desgi_1295 [tusA]
- Desgi_4304 [iscS]/Desgi_2685 [iscS] -> Desgi_4303 [thiI]
- Desgi_4303 [thiI] --- Desgi_0866 [thiF]
- Desgi_0863 [thiS] -> Desgi_0866 [thiF]

Genes
- Desgi_4304: cysteine desulfurase family protein [K04487; EC 2.8.1.7]
- Desgi_2685: cysteine desulfurase NifS [K04487; EC 2.8.1.7]
- Desgi_0638: rhodanese-related sulfurtransferase [K01011; EC 2.8.1.1, 2.8.1.2]
- Desgi_0790: putative redox protein, regulator of disulfide bond formation [K04085; EC 2.8.1.-]
- Desgi_2937: putative redox protein, regulator of disulfide bond formation [K04085; EC 2.8.1.-]
- Desgi_1295: putative redox protein, regulator of disulfide bond formation [K04085; EC 2.8.1.-]
- Desgi_2683: tRNA (5-methylaminomethyl-2-thiouridylate)-methyltransferase [K00566; EC 2.8.1.13]
- Desgi_1311: molybdenum cofactor biosynthesis protein A [K03639; EC 4.1.99.22]
- Desgi_1428: hypothetical protein [K03636]
- Desgi_1308: molybdopterin converting factor, small subunit [K03636]
- Desgi_1312: molybdenum cofactor biosynthesis protein MoaC [K03637; EC 4.6.1.17]
- Desgi_1200: molybdenum cofactor synthesis domain protein [K03831; EC 2.7.7.75]
- Desgi_4303: thiazole biosynthesis/tRNA modification protein ThiI [K03151; EC 2.8.1.4]
- Desgi_0863: thiamine biosynthesis protein ThiS [K03154]
- Desgi_0866: thiamine biosynthesis protein ThiF, family 2 [K03148; EC 2.7.7.73]
